Other types of O-glycan biosynthesis - Nanchangia anserum
KEGG pathway wik00514
Organism: Nanchangia anserum (Prokaryotes > Bacteria > Actinomycetota > Nanchangia)
The steps and any description are KEGG's general ones. This genome's genes are matched to them by orthology.
Class: Metabolism > Glycan biosynthesis and metabolism

## Reactions
  Dolichyl phosphate D-mannose + [Protein]-L-serine <=> Dolichyl phosphate + G13027 (R07620, EC 2.4.1.109). Catalysed by dolichyl-phosphate-mannose-protein mannosyltransferase: H8R18_06300.
